L-isoleucine biosynthesis in Brevundimonas mediterranea

Class: Amino-acid biosynthesis. Proteins placed by automatic annotation (unreviewed entries).

Sub-pathway: 2-oxobutanoate from L-threonine
Step 1 of 1: threonine ammonia-lyase (EC 4.3.1.19). Genes: ilvA (BREV_BREV_02468, A0A7Z8Y557)
  L-threonine = 2-oxobutanoate + NH4(+) [RHEA:22108]

Sub-pathway: L-isoleucine from 2-oxobutanoate
Step 1 of 4: acetolactate synthase (EC 2.2.1.6). Genes: ilvG (BREV_BREV_01243, A0A7Z8Y221)
  2 pyruvate + H(+) = (2S)-2-acetolactate + CO2 [RHEA:25249]
Step 2 of 4: ketol-acid reductoisomerase (NADP(+)) (EC 1.1.1.86); ketol-acid reductoisomerase [NAD(P)(+)] (EC 1.1.1.383). Genes: ilvC_1 (BREV_BREV_01244, A0A6G7EF43), ilvC_2 (BREV_BREV_03338, A0A7Z8Y101)
  (2R)-2,3-dihydroxy-3-methylbutanoate + NADP(+) = (2S)-2-acetolactate + NADPH + H(+) [RHEA:22068]
  (2R,3R)-2,3-dihydroxy-3-methylpentanoate + NADP(+) = (S)-2-ethyl-2-hydroxy-3-oxobutanoate + NADPH + H(+) [RHEA:13493]
Step 4 of 4: branched-chain-amino-acid transaminase (EC 2.6.1.42). Genes: ilvE (BREV_BREV_01053, A0A6G7EJP7)
  L-valine + 2-oxoglutarate = 3-methyl-2-oxobutanoate + L-glutamate [RHEA:24813]
  L-isoleucine + 2-oxoglutarate = (S)-3-methyl-2-oxopentanoate + L-glutamate [RHEA:24801]
  L-leucine + 2-oxoglutarate = 4-methyl-2-oxopentanoate + L-glutamate [RHEA:18321]
